Organism: Asparagus officinalis
Source: MapMan bin assignment (PLAZA 5.0)

Genes assigned to this bin (2):
- evm.TU.AsparagusV1_02.1944.V1.1
- evm.TU.AsparagusV1_07.1670.V1.1

MapMan bin: Cellular respiration > oxidative phosphorylation > NADH dehydrogenase complex > non-core modules > carbonic anhydrase component (gamma-CA)
Identifier: 2.4.1.4.10
Parent bin: Cellular respiration > oxidative phosphorylation > NADH dehydrogenase complex > non-core modules
